PHYH: predicted functional interactions
Reactome functional interaction network. Organism: Homo sapiens.

PHYH has a predicted functional interaction (classifier score) with ACOX1 (0.91).